Organism: Mergibacter septicus. Proteins placed by automatic annotation (unreviewed entries).

Sub-pathway: (S)-tetrahydrodipicolinate from L-aspartate
Step 1 of 4: aspartate kinase (EC 2.7.2.4). Genes: CEP48_03745 (A0A8E3S9V2)
  L-aspartate + ATP = 4-phospho-L-aspartate + ADP [RHEA:23776]
Step 1 of 4: aspartate kinase (EC 2.7.2.4); homoserine dehydrogenase (EC 1.1.1.3). Genes: metL (CEP48_05305, A0A8E3MGN2)
  L-aspartate + ATP = 4-phospho-L-aspartate + ADP [RHEA:23776]
  L-homoserine + NAD(+) = L-aspartate 4-semialdehyde + NADH + H(+) [RHEA:15757]
  L-homoserine + NADP(+) = L-aspartate 4-semialdehyde + NADPH + H(+) [RHEA:15761]
Step 1 of 4: aspartate kinase (EC 2.7.2.4); homoserine dehydrogenase (EC 1.1.1.3). Genes: CEP48_00530 (A0A8D4IZ48)
  L-aspartate + ATP = 4-phospho-L-aspartate + ADP [RHEA:23776]
  L-homoserine + NADP(+) = L-aspartate 4-semialdehyde + NADPH + H(+) [RHEA:15761]
  L-homoserine + NAD(+) = L-aspartate 4-semialdehyde + NADH + H(+) [RHEA:15757]
Step 2 of 4: aspartate-semialdehyde dehydrogenase (EC 1.2.1.11). Genes: asd (CEP48_06105, A0A8E3SC08)
  L-aspartate 4-semialdehyde + phosphate + NADP(+) = 4-phospho-L-aspartate + NADPH + H(+) [RHEA:24284]
Step 3 of 4: 4-hydroxy-tetrahydrodipicolinate synthase (EC 4.3.3.7). Genes: dapA (CEP48_08660, A0A8E3ME88)
  L-aspartate 4-semialdehyde + pyruvate = (2S,4S)-4-hydroxy-2,3,4,5-tetrahydrodipicolinate + H2O + H(+) [RHEA:34171]
Step 4 of 4: 4-hydroxy-tetrahydrodipicolinate reductase (EC 1.17.1.8). Genes: dapB (CEP48_05725, A0A8D4J0E1)
  (S)-2,3,4,5-tetrahydrodipicolinate + NADP(+) + H2O = (2S,4S)-4-hydroxy-2,3,4,5-tetrahydrodipicolinate + NADPH + H(+) [RHEA:35331]
  (S)-2,3,4,5-tetrahydrodipicolinate + NAD(+) + H2O = (2S,4S)-4-hydroxy-2,3,4,5-tetrahydrodipicolinate + NADH + H(+) [RHEA:35323]

Sub-pathway: LL-2,6-diaminopimelate from (S)-tetrahydrodipicolinate (succinylase route)
Step 1 of 3: 2,3,4,5-tetrahydropyridine-2,6-dicarboxylate N-succinyltransferase (EC 2.3.1.117). Genes: dapD (CEP48_04730, A0A8D4IX97)
  (S)-2,3,4,5-tetrahydrodipicolinate + succinyl-CoA + H2O = (S)-2-succinylamino-6-oxoheptanedioate + CoA [RHEA:17325]
Step 3 of 3: succinyl-diaminopimelate desuccinylase (EC 3.5.1.18). Genes: dapE (CEP48_04925, A0A8D4IX45)
  N-succinyl-(2S,6S)-2,6-diaminopimelate + H2O = (2S,6S)-2,6-diaminopimelate + succinate [RHEA:22608]

Sub-pathway: DL-2,6-diaminopimelate from LL-2,6-diaminopimelate
Step 1 of 1: diaminopimelate epimerase (EC 5.1.1.7). Genes: dapF (CEP48_02675, A0A8D4IZ52)
  (2S,6S)-2,6-diaminopimelate = meso-2,6-diaminopimelate [RHEA:15393]

Sub-pathway: L-lysine from DL-2,6-diaminopimelate
Step 1 of 1: diaminopimelate decarboxylase (EC 4.1.1.20). Genes: lysA (CEP48_01040, A0A8D4LJF5)
  meso-2,6-diaminopimelate + H(+) = L-lysine + CO2 [RHEA:15101]

Pathway: L-lysine biosynthesis via DAP pathway (amino-acid biosynthesis) in Mergibacter septicus.
